L-tryptophan biosynthesis in Caldilinea aerophila DSM 14535 = NBRC 104270

Class: Amino-acid biosynthesis. Proteins placed by automatic annotation (unreviewed entries).

Sub-pathway: L-tryptophan from chorismate
Step 1 of 5: anthranilate synthase (EC 4.1.3.27). Genes: trpE (CLDAP_30860, I0I788)
  chorismate + L-glutamine = anthranilate + pyruvate + L-glutamate + H(+) [RHEA:21732]
Step 2 of 5: anthranilate phosphoribosyltransferase (EC 2.4.2.18). Genes: trpD (CLDAP_30910, I0I793)
  N-(5-phospho-beta-D-ribosyl)anthranilate + diphosphate = 5-phospho-alpha-D-ribose 1-diphosphate + anthranilate [RHEA:11768]
Step 3 of 5: phosphoribosylanthranilate isomerase (EC 5.3.1.24). Genes: trpF (CLDAP_30950, I0I797)
  N-(5-phospho-beta-D-ribosyl)anthranilate = 1-(2-carboxyphenylamino)-1-deoxy-D-ribulose 5-phosphate [RHEA:21540]
Step 4 of 5: indole-3-glycerol-phosphate synthase (EC 4.1.1.48). Genes: trpC (CLDAP_30920, I0I794)
  1-(2-carboxyphenylamino)-1-deoxy-D-ribulose 5-phosphate + H(+) = (1S,2R)-1-C-(indol-3-yl)glycerol 3-phosphate + CO2 + H2O [RHEA:23476]
Step 5 of 5: tryptophan synthase (EC 4.2.1.20). Genes: trpB (CLDAP_27210, I0I673), trpA (CLDAP_27220, I0I674), trpB (CLDAP_39510, I0I9Q3)
  (1S,2R)-1-C-(indol-3-yl)glycerol 3-phosphate + L-serine = D-glyceraldehyde 3-phosphate + L-tryptophan + H2O [RHEA:10532]
